Pathway: Valine, leucine and isoleucine biosynthesis - Caulifigura coniformis
KEGG pathway ccos00290
Organism: Caulifigura coniformis (Prokaryotes > Bacteria > Planctomycetota > Caulifigura)
The steps and any description are KEGG's general ones. This genome's genes are matched to them by orthology.
Only part of this genome's gene assignments is listed here.
Class: Metabolism > Amino acid metabolism

## Valine/isoleucine biosynthesis, pyruvate => valine / 2-oxobutanoate => isoleucine (module M00019, complete in this genome)
1) Pyruvate => (S)-2-Acetolactate. (S)-2-Acetolactate + CO2 <=> 2 Pyruvate (R00226, EC 2.2.1.6). Catalysed by acetolactate synthase I/II/III large subunit: ilvB (Pan44_45200); acetolactate synthase I/III small subunit: ilvH (Pan44_13970).
2) (S)-2-Acetolactate <=> 3-Hydroxy-3-methyl-2-oxobutanoic acid (R05071, EC 1.1.1.86). Catalysed by ketol-acid reductoisomerase: ilvC (Pan44_17090).
3) 3-Hydroxy-3-methyl-2-oxobutanoic acid <=> (R)-2,3-Dihydroxy-3-methylbutanoate. (R)-2,3-Dihydroxy-3-methylbutanoate + NADP+ <=> 3-Hydroxy-3-methyl-2-oxobutanoic acid + NADPH + H+ (R04440, EC 1.1.1.86). Catalysed by ketol-acid reductoisomerase: ilvC.
* Alternative to steps 2-3: (S)-2-Acetolactate => (R)-2,3-Dihydroxy-3-methylbutanoate. (R)-2,3-Dihydroxy-3-methylbutanoate + NADP+ <=> (S)-2-Acetolactate + NADPH + H+ (R04439, EC 1.1.1.86). Catalysed by ketol-acid reductoisomerase: ilvC.
4) (R)-2,3-Dihydroxy-3-methylbutanoate => 3-Methyl-2-oxobutanoic acid. (R)-2,3-Dihydroxy-3-methylbutanoate <=> 3-Methyl-2-oxobutanoic acid + H2O (R04441, EC 4.2.1.9). Catalysed by dihydroxy-acid dehydratase: ilvD_1 (Pan44_22080).
5) 3-Methyl-2-oxobutanoic acid => L-Valine. L-Valine + 2-Oxoglutarate <=> 3-Methyl-2-oxobutanoic acid + L-Glutamate (R01214, EC 2.6.1.42). Catalysed by branched-chain amino acid aminotransferase: ilvE_1 (Pan44_33290), ilvE_2 (Pan44_45960).
6) New starting compound: 2-Oxobutanoate => (S)-2-Aceto-2-hydroxybutanoate. Pyruvate + 2-Oxobutanoate <=> (S)-2-Aceto-2-hydroxybutanoate + CO2 (R08648, EC 2.2.1.6). Catalysed by acetolactate synthase I/II/III large subunit: ilvB; acetolactate synthase I/III small subunit: ilvH.
7) (S)-2-Aceto-2-hydroxybutanoate <=> (R)-3-Hydroxy-3-methyl-2-oxopentanoate (R05069, EC 1.1.1.86). Catalysed by ketol-acid reductoisomerase: ilvC.
8) (R)-3-Hydroxy-3-methyl-2-oxopentanoate <=> (R)-2,3-Dihydroxy-3-methylpentanoate. (R)-2,3-Dihydroxy-3-methylpentanoate + NADP+ <=> (R)-3-Hydroxy-3-methyl-2-oxopentanoate + NADPH + H+ (R05068, EC 1.1.1.86). Catalysed by ketol-acid reductoisomerase: ilvC.
9) (R)-2,3-Dihydroxy-3-methylpentanoate => (S)-3-Methyl-2-oxopentanoic acid. (R)-2,3-Dihydroxy-3-methylpentanoate <=> (S)-3-Methyl-2-oxopentanoic acid + H2O (R05070, EC 4.2.1.9). Catalysed by dihydroxy-acid dehydratase: ilvD_1.
10) (S)-3-Methyl-2-oxopentanoic acid => L-Isoleucine. L-Isoleucine + 2-Oxoglutarate <=> (S)-3-Methyl-2-oxopentanoic acid + L-Glutamate (R02199, EC 2.6.1.42). Catalysed by branched-chain amino acid aminotransferase: ilvE_1, ilvE_2.

## Leucine biosynthesis, 2-oxoisovalerate => 2-oxoisocaproate (module M00432, complete in this genome)
1) 3-Methyl-2-oxobutanoic acid + Acetyl-CoA => alpha-Isopropylmalate. alpha-Isopropylmalate + CoA <=> Acetyl-CoA + 3-Methyl-2-oxobutanoic acid + H2O (R01213, EC 2.3.3.13). Catalysed by 2-isopropylmalate synthase: leuA_1 (Pan44_20110), leuA_2 (Pan44_25520), leuA_3 (Pan44_53110).
2) alpha-Isopropylmalate <=> (2R,3S)-3-Isopropylmalate. alpha-Isopropylmalate <=> 2-Isopropylmaleate + H2O (R03968, EC 4.2.1.33). Catalysed by 3-isopropylmalate/(R)-2-methylmalate dehydratase large subunit: leuC (Pan44_48090); 3-isopropylmalate/(R)-2-methylmalate dehydratase small subunit: leuD (Pan44_15450). Then: (2R,3S)-3-Isopropylmalate <=> 2-Isopropylmaleate + H2O (R04001, EC 4.2.1.33). Catalysed by 3-isopropylmalate/(R)-2-methylmalate dehydratase large subunit: leuC; 3-isopropylmalate/(R)-2-methylmalate dehydratase small subunit: leuD.
3) (2R,3S)-3-Isopropylmalate => 4-Methyl-2-oxopentanoate. (2R,3S)-3-Isopropylmalate + NAD+ <=> (2S)-2-Isopropyl-3-oxosuccinate + NADH + H+ (R04426, EC 1.1.1.85). Catalysed by 3-isopropylmalate dehydrogenase: leuB_1 (Pan44_11690), leuB_2 (Pan44_55470). Then: 4-Methyl-2-oxopentanoate + CO2 <=> (2S)-2-Isopropyl-3-oxosuccinate (R01652). Non-enzymatic.

## Isoleucine biosynthesis, pyruvate => 2-oxobutanoate (module M00535, partly present)
1) Pyruvate => (R)-2-Methylmalate. Reaction R07399.
2) (R)-2-Methylmalate => 2-Methylmaleate. (R)-2-Methylmalate <=> 2-Methylmaleate + H2O (R03896, EC 4.2.1.35). Catalysed by 3-isopropylmalate/(R)-2-methylmalate dehydratase large subunit: leuC; 3-isopropylmalate/(R)-2-methylmalate dehydratase small subunit: leuD.
3) 2-Methylmaleate => D-erythro-3-Methylmalate. 2-Methylmaleate + H2O <=> D-erythro-3-Methylmalate (R03898, EC 4.2.1.35). Catalysed by 3-isopropylmalate/(R)-2-methylmalate dehydratase large subunit: leuC; 3-isopropylmalate/(R)-2-methylmalate dehydratase small subunit: leuD.
4) D-erythro-3-Methylmalate => 2-Oxobutanoate. 2-Oxobutanoate + CO2 + NADH + H+ <=> D-erythro-3-Methylmalate + NAD+ (R00994, EC 1.1.1.85). Catalysed by 3-isopropylmalate dehydrogenase: leuB_1, leuB_2.

## Further reactions
* L-Threonine => 2-Oxobutanoate. L-Threonine <=> 2-Oxobutanoate + Ammonia (R00996, EC 4.3.1.19). Catalysed by threonine dehydratase: tdcB (Pan44_03220), ilvA (Pan44_24920).
* L-Leucine <=> 4-Methyl-2-oxopentanoate. L-Leucine + 2-Oxoglutarate <=> 4-Methyl-2-oxopentanoate + L-Glutamate (R01090, EC 2.6.1.42). Catalysed by branched-chain amino acid aminotransferase: ilvE_1, ilvE_2.

## Modules complete in this genome
* Valine/isoleucine biosynthesis, pyruvate => valine / 2-oxobutanoate => isoleucine (M00019)
* Isoleucine biosynthesis, threonine => 2-oxobutanoate => isoleucine (M00570)
* Leucine biosynthesis, 2-oxoisovalerate => 2-oxoisocaproate (M00432)
